One subsystem of AGORA2 Clostridium perfringens WAL 14572, a genome-scale metabolic model of Clostridium perfringens WAL 14572, version 2.01: 13 reactions and 24 genes.

reaction | equation | compartment | EC | gene rule | PMID
S Propane 1 2 diol dehydratase | (S)-propane-1,2-diol -> H2O + Propanal | cytosol | 4.2.1.28 | (HMPREF9476_RS02905 or I6G60_RS10800) or (I6G60_RS10790 or HMPREF9476_RS02915) or (I6G60_RS10795 or HMPREF9476_RS02910) | -
2-Hydroxybutyrate:NAD+ Oxidoreductase | 2-Hydroxybutyrate + NAD+ <-> 2-Oxobutanoate + H+ + NADH | cytosol | 1.1.1.27 | I6G60_RS00970 or HMPREF9476_RS13975 | -
2-Oxobutanoate formate lyase | 2-Oxobutanoate + CoA -> Formate + Propanoyl-CoA | cytosol | 2.3.1.54 | HMPREF9476_RS03800 | -
Lactoyl-CoA:propanoate CoA-transferase | L-lactate + Propanoyl-CoA <-> Lactoyl-CoA + Propionate | cytosol | 2.8.3.1 | - | -
Lactoyl-CoA dehydratase | Lactoyl-CoA -> H2O + acryloyl-CoA(4-) | cytosol | 4.2.1.54 | - | -
propanoyl-CoA:electron-transfer flavoprotein 2,3-oxidoreductase | Reduced ferredoxin + acryloyl-CoA(4-) <-> Oxidized ferredoxin + Propanoyl-CoA | cytosol | 1.3.8.7 | - | -
Propanoyl-CoA:acetyl-CoA C-acyltransferase | choloyl-CoA(4-) + Propanoyl-CoA <-> 3alpha,7alpha,12alpha-trihydroxy-24-oxo-5beta-cholestan-26-oyl-CoA(4-) + CoA | cytosol | - | HMPREF9476_RS14180 or WP_003479535.1 or WP_003455427.1 | -
Phosphate acetyltransferase | phosphate + Propanoyl-CoA -> CoA + Propanoyl phosphate | cytosol | 2.3.1.8 | pta or HMPREF9476_RS06635 | -
Propionate kinase | ADP + Propanoyl phosphate <-> ATP + Propionate | cytosol | 2.7.2.1 | WP_003474653.1 or HMPREF9476_RS14475 or HMPREF9476_RS06630 or WP_003478283.1 | -
S 2 Methyl 3 oxopropanoyl CoA pyruvate carboxyltransferase | (S)-methylmalonyl-CoA(5-) + Pyruvate <-> Oxaloacetate + Propanoyl-CoA | cytosol | - | HMPREF9476_RS03980 or WP_003453553.1 or pyrB | -
Malonyl CoA pyruvate carboxytransferase | Malonyl-CoA + Pyruvate <-> Acetyl-CoA + Oxaloacetate | cytosol | - | pyrB or HMPREF9476_RS03980 or WP_003453553.1 | -
ATP:branched-chain-fatty-acid 1-phosphotransferase | ATP + H+ + Isobutyrate, 2-Methylpropanoate <-> 2-Methylpropanoyl phosphate + ADP | cytosol | - | WP_003475743.1 | -
3-Oxopropanoate:NADP+ oxidoreductase (decarboxylating, CoA-acetylating) | CoA + 3-oxopropanoate + NADP+ <-> H+ + Malonyl-CoA + NADPH | cytosol | - | I6G60_RS05820 or HMPREF9476_RS07530 | -

Subsystem: Propanoate metabolism